Menaquinone biosynthesis in Ignelater luminosus

Class: Quinol/quinone metabolism. Proteins placed by automatic annotation (unreviewed entries).

Other members. Genes: ILUMI_07701 (A0A8K0D8A8)
